Organism: Allokutzneria albata. Proteins placed by automatic annotation (unreviewed entries).

Member: purine-nucleoside phosphorylase (EC 2.4.2.1). Genes: SAMN04489726_6547 (A0A1H0B9D2)
  a purine 2'-deoxy-D-ribonucleoside + phosphate = a purine nucleobase + 2-deoxy-alpha-D-ribose 1-phosphate [RHEA:36431]

Pathway: purine nucleoside salvage (purine metabolism) in Allokutzneria albata.
